Oxidative phosphorylation in Paraoerskovia marina

Class: Energy metabolism. Proteins placed by automatic annotation (unreviewed entries).

Member: cytochrome-c oxidase (EC 7.1.1.9). Genes: SAMN04489860_1551 (A0A1H1S959)
  4 Fe(II)-[cytochrome c] + O2 + 8 H(+)(in) = 4 Fe(III)-[cytochrome c] + 2 H2O + 4 H(+)(out) [RHEA:11436]
